AGORA2 Blautia luti ERR1022337: Propanoate metabolism
Organism: Blautia luti ERR1022337
3 reactions and 4 genes.

1. 2-Oxobutanoate formate lyase, EC 2.3.1.54
   2-Oxobutanoate + CoA => Formate + Propanoyl-CoA  (cytosol)
   Genes: ERR1022337.contigs.RAST.CDS.2876 or ERR1022337.contigs.RAST.CDS.2429

2. Phosphate acetyltransferase, EC 2.3.1.8
   phosphate + Propanoyl-CoA => CoA + Propanoyl phosphate  (cytosol)
   Genes: ERR1022337.contigs.RAST.CDS.2355

3. Propionate kinase, EC 2.7.2.1
   ADP + Propanoyl phosphate <=> ATP + Propionate  (cytosol)
   Genes: ERR1022337.contigs.RAST.CDS.2356

Genes: ERR1022337.contigs.RAST.CDS.2876, ERR1022337.contigs.RAST.CDS.2429, ERR1022337.contigs.RAST.CDS.2356, ERR1022337.contigs.RAST.CDS.2355